Hexose metabolism in Pedobacter lusitanus

Class: Carbohydrate metabolism. Proteins placed by automatic annotation (unreviewed entries).

Member: aldose 1-epimerase (EC 5.1.3.3). Genes: TH53_07025 (A0A0D0FZE2), TH53_07730 (A0A0D0GKR7)
  alpha-D-glucose = beta-D-glucose [RHEA:10264]
